Organism: Acidiferrobacter thiooxydans. Proteins placed by automatic annotation (unreviewed entries).

Sub-pathway: FMN from riboflavin (ATP route)
Step 1 of 1: riboflavin kinase (EC 2.7.1.26); FAD synthase (EC 2.7.7.2). Genes: C4900_11190 (A0A368HD65)
  riboflavin + ATP = FMN + ADP + H(+) [RHEA:14357]
  FMN + ATP + H(+) = FAD + diphosphate [RHEA:17237]

Pathway: FMN biosynthesis (cofactor biosynthesis) in Acidiferrobacter thiooxydans.
